# Oxidative phosphorylation - Scomber scombrus (Atlantic mackerel)
KEGG pathway ssco00190
Organism: Scomber scombrus (Atlantic mackerel) (Eukaryotes > Animals > Fishes > other Teleostei)
Projected from a reference pathway through KEGG orthologs, so not all of it need apply to this organism.
Class: Metabolism > Energy metabolism

[Reactions]
- Succinate + Quinone => Fumarate + Hydroquinone. Quinone + Succinate <=> Hydroquinone + Fumarate (R02164, EC 1.3.5.1). Catalysed by succinate dehydrogenase (ubiquinone) flavoprotein subunit: sdha (133983440); succinate dehydrogenase (ubiquinone) iron-sulfur subunit: sdhb (133978220), 133987617; succinate dehydrogenase (ubiquinone) cytochrome b560 subunit: sdhc (133990517); succinate dehydrogenase (ubiquinone) membrane anchor subunit: sdhdb (133980908).
- Ubiquinone + NADH + H+ => Ubiquinol + NAD+. Ubiquinone + NADH + H+ + 4 H+ <=> Ubiquinol + NAD+ + 4 H+ (R11945, EC 7.1.1.2). Catalysed by NADH dehydrogenase (ubiquinone) Fe-S protein 1: 133976426, 133992780; NADH dehydrogenase (ubiquinone) Fe-S protein 2: ndufs2 (134005991); NADH dehydrogenase (ubiquinone) Fe-S protein 3: ndufs3 (133983614); NADH dehydrogenase (ubiquinone) Fe-S protein 7: ndufs7 (133984575); NADH dehydrogenase (ubiquinone) Fe-S protein 8: ndufs8b (133985723), 133987779; NADH dehydrogenase (ubiquinone) flavoprotein 1: 133983355, ndufv1 (133996340); NADH dehydrogenase (ubiquinone) flavoprotein 2: ndufv2 (133990934).
- Ubiquinone + Succinate <=> Ubiquinol + Fumarate (R13223, EC 1.3.5.1). Catalysed by succinate dehydrogenase (ubiquinone) flavoprotein subunit: sdha; succinate dehydrogenase (ubiquinone) iron-sulfur subunit: sdhb, 133987617.

[Other genes on the map]
- uqcrfs1 (133980651): cytochrome b-c1 complex subunit Rieske, mitochondrial [K00411; EC 7.1.1.8]
- cyc1 (133978091): ubiquinol-cytochrome c reductase cytochrome c1 subunit [K00413]
- uqcrc1 (133977858): cytochrome b-c1 complex subunit 1, mitochondrial [K00414]
- 133999385: cytochrome b-c1 complex subunit 2, mitochondrial [K00415]
- uqcrc2b (134003719): cytochrome b-c1 complex subunit 2, mitochondrial isoform X1 [K00415]
- 133990594: cytochrome b-c1 complex subunit 6, mitochondrial-like [K00416]
- uqcrq (133986041): ubiquinol-cytochrome c reductase subunit 8 [K00418]
- uqcr10 (133995338): ubiquinol-cytochrome c reductase subunit 9 [K00419]
- ppa1b (133992085): (RefSeq) inorganic pyrophosphatase [K01507; EC 3.6.1.1]
- ppa2 (133992386): (RefSeq) inorganic pyrophosphatase 2, mitochondrial [K01507; EC 3.6.1.1]
- ppa1a (134003462): (RefSeq) inorganic pyrophosphatase 2, mitochondrial [K01507; EC 3.6.1.1]
- 133984084: potassium-transporting ATPase alpha chain 1 [K01542; EC 7.2.2.19]
- 133984554: potassium-transporting ATPase subunit beta-like [K01543; EC 7.2.2.19]
- atp5pb (133988212): F-type H+-transporting ATPase subunit b [K02127]
- 133977657: F-type H+-transporting ATPase subunit c [K02128]
- atp5mc3a (133992571): F-type H+-transporting ATPase subunit c [K02128]
- atp5mc1 (133999150): F-type H+-transporting ATPase subunit c [K02128]
- atp5mf (133999130): F-type H+-transporting ATPase subunit f [K02130]
- atp5pf (133976627): F-type H+-transporting ATPase subunit 6 [K02131]
- 133979084: F-type H+-transporting ATPase subunit alpha [K02132]
- atp5f1a (133995271): F-type H+-transporting ATPase subunit alpha [K02132]
- atp5f1b (133976387): (RefSeq) ATP synthase subunit beta, mitochondrial [K02133; EC 7.1.2.2]
- 133993270: ATP synthase subunit beta, mitochondrial-like [K02133; EC 7.1.2.2]
- atp5f1d (133985089): F-type H+-transporting ATPase subunit delta [K02134]
- atp5f1e (133987933): F-type H+-transporting ATPase subunit epsilon [K02135]
- atp5f1c (134004664): F-type H+-transporting ATPase subunit gamma [K02136]
- atp5po (133986270): F-type H+-transporting ATPase subunit O [K02137]
- 133992539: F-type H+-transporting ATPase subunit d [K02138]
- atp5pd (134000297): F-type H+-transporting ATPase subunit d [K02138]
- 133991055: F-type H+-transporting ATPase subunit g [K02140]
- atp5mg (133994534): F-type H+-transporting ATPase subunit g [K02140]
- atp6v1h (133990605): V-type H+-transporting ATPase subunit H [K02144]
- 133993722: V-type proton ATPase catalytic subunit A-like [K02145; EC 7.1.2.2]
- atp6v1ab (134002293): (RefSeq) V-type proton ATPase catalytic subunit A [K02145; EC 7.1.2.2]
- 133990781: V-type proton ATPase subunit d 1-like [K02146]
- atp6v1b2a (133991796): V-type H+-transporting ATPase subunit B [K02147]
- atp6v1c1a (133983274): V-type H+-transporting ATPase subunit C [K02148]
- atp6v1c1b (133996124): V-type H+-transporting ATPase subunit C [K02148]
- atp6v1c2 (134000952): V-type H+-transporting ATPase subunit C [K02148]
- atp6v1d (133997194): V-type H+-transporting ATPase subunit D [K02149]
- atp6v1e1a (133981417): V-type H+-transporting ATPase subunit E [K02150]
- atp6v1e1b (134004391): V-type H+-transporting ATPase subunit E [K02150]
- atp6v1f (134004281): V-type H+-transporting ATPase subunit F [K02151]
- atp6v1g1 (133995077): V-type H+-transporting ATPase subunit G [K02152]
- atp6v0e1 (133985870): V-type H+-transporting ATPase subunit e [K02153]
- atp6v0e2 (133997526): V-type H+-transporting ATPase subunit e [K02153]
- atp6v0a2b (133979727): V-type H+-transporting ATPase subunit a [K02154]
- tcirg1b (133985714): V-type H+-transporting ATPase subunit a [K02154]
- atp6v0a2a (133995804): V-type H+-transporting ATPase subunit a [K02154]
- atp6v0a1a (133999086): V-type H+-transporting ATPase subunit a [K02154]
- atp6v0a1b (134003752): V-type H+-transporting ATPase subunit a [K02154]
- atp6v0ca (134000090): V-type H+-transporting ATPase 16kDa proteolipid subunit [K02155]
- atp6v0cb (134003285): V-type H+-transporting ATPase 16kDa proteolipid subunit [K02155]
- cox10 (134003921): protoheme IX farnesyltransferase, mitochondrial [K02257; EC 2.5.1.141]
- cox11 (134003487): cytochrome c oxidase assembly protein COX11, mitochondrial [K02258]
- cox15 (133991744): cytochrome c oxidase assembly protein COX15 homolog [K02259; EC 1.17.99.9]
- 133992594: cytochrome c oxidase copper chaperone [K02260]
- 134002290: cytochrome c oxidase subunit 5A, mitochondrial-like [K02264]
- 133995468: cytochrome c oxidase subunit 5B, mitochondrial-like [K02265]
- 133978505: cytochrome c oxidase subunit 6A, mitochondrial [K02266]
- 133982998: cytochrome c oxidase subunit 6B1 [K02267]
- 133978035: cytochrome c oxidase subunit 6c [K02268]
- 133993506: cytochrome c oxidase subunit 7b [K02271]
- 133979239: cytochrome c oxidase subunit 7c [K02272]
- 134000607: cytochrome c oxidase subunit 8 [K02273]
- atp6v0b (133990471): V-type H+-transporting ATPase 21kDa proteolipid subunit [K03661]
- atp6ap1a (133976852): V-type H+-transporting ATPase S1 subunit [K03662]
- atp6ap1b (133987500): V-type H+-transporting ATPase S1 subunit [K03662]
- ndufs4 (133978665): NADH dehydrogenase (ubiquinone) Fe-S protein 4 [K03937]
- ndufs5 (133997028): NADH dehydrogenase (ubiquinone) Fe-S protein 5 [K03938]
- ndufs6 (133996457): NADH dehydrogenase (ubiquinone) Fe-S protein 6 [K03939]
- ndufv3 (133993414): NADH dehydrogenase (ubiquinone) flavoprotein 3 [K03944]
- ndufa1 (133985955): NADH dehydrogenase (ubiquinone) 1 alpha subcomplex subunit 1 [K03945]
- ndufa3 (133983469): NADH dehydrogenase (ubiquinone) 1 alpha subcomplex subunit 3 [K03947]
- 133977971: NADH dehydrogenase (ubiquinone) 1 alpha subcomplex subunit 4 [K03948]
- ndufa4l2a (133988124): NADH dehydrogenase (ubiquinone) 1 alpha subcomplex subunit 4 [K03948]
- coxfa4a (133999507): NADH dehydrogenase (ubiquinone) 1 alpha subcomplex subunit 4 [K03948]
- coxfa4b (134003566): NADH dehydrogenase (ubiquinone) 1 alpha subcomplex subunit 4 [K03948]
- ndufa5 (134004319): NADH dehydrogenase (ubiquinone) 1 alpha subcomplex subunit 5 [K03949]
- ndufa6 (133999684): NADH dehydrogenase (ubiquinone) 1 alpha subcomplex subunit 6 [K03950]
- ndufa7 (133984926): NADH dehydrogenase (ubiquinone) 1 alpha subcomplex subunit 7 [K03951]
- ndufa8 (133995638): NADH dehydrogenase (ubiquinone) 1 alpha subcomplex subunit 8 [K03952]
- ndufa10 (133992829): NADH dehydrogenase (ubiquinone) 1 alpha subcomplex subunit 10 [K03954]
- 133999550: NADH dehydrogenase (ubiquinone) 1 alpha/beta subcomplex 1, acyl-carrier protein [K03955]
- ndufa11 (133985165): NADH dehydrogenase (ubiquinone) 1 alpha subcomplex subunit 11 [K03956]
- 133997470: NADH dehydrogenase (ubiquinone) 1 beta subcomplex subunit 1 [K03957]
- ndufb2 (134004723): NADH dehydrogenase (ubiquinone) 1 beta subcomplex subunit 2 [K03958]
- ndufb3 (133990314): NADH dehydrogenase (ubiquinone) 1 beta subcomplex subunit 3 [K03959]
- ndufb4 (134002612): NADH dehydrogenase (ubiquinone) 1 beta subcomplex subunit 4 [K03960]
- ndufb5 (133984480): NADH dehydrogenase (ubiquinone) 1 beta subcomplex subunit 5 [K03961]
- ndufb6 (133992777): NADH dehydrogenase (ubiquinone) 1 beta subcomplex subunit 6 [K03962]
- ndufb7 (133987986): NADH dehydrogenase (ubiquinone) 1 beta subcomplex subunit 7 [K03963]
- ndufb8 (134003289): NADH dehydrogenase (ubiquinone) 1 beta subcomplex subunit 8 [K03964]
- ndufb9 (133996337): NADH dehydrogenase (ubiquinone) 1 beta subcomplex subunit 9 [K03965]
- ndufb10 (133999943): NADH dehydrogenase (ubiquinone) 1 beta subcomplex subunit 10 [K03966]
- ndufc1 (133986116): NADH dehydrogenase (ubiquinone) 1 subunit C1 [K03967]
- ndufc2 (133980347): NADH dehydrogenase (ubiquinone) 1 subunit C2 [K03968]
- ndufb11 (134006037): NADH dehydrogenase (ubiquinone) 1 beta subcomplex subunit 11 [K11351]
- ndufa12 (134004157): NADH dehydrogenase (ubiquinone) 1 alpha subcomplex subunit 12 [K11352]
- ndufa13 (133990186): NADH dehydrogenase (ubiquinone) 1 alpha subcomplex subunit 13 [K11353]
- lhpp (134003714): (RefSeq) phospholysine phosphohistidine inorganic pyrophosphate phosphatase [K11725; EC 3.6.1.1, 3.1.3.-]

[Modules complete in this genome]
- NADH dehydrogenase (ubiquinone) Fe-S protein/flavoprotein complex, mitochondria (M00143)
- NADH dehydrogenase (ubiquinone) 1 beta subcomplex (M00147)
- Succinate dehydrogenase (ubiquinone) (M00148)
- V-type ATPase, eukaryotes (M00160)
